Chorismate biosynthesis in Natronogracilivirga saccharolytica

Class: Metabolic intermediate biosynthesis. Proteins placed by automatic annotation (unreviewed entries).

Sub-pathway: chorismate from D-erythrose 4-phosphate and phosphoenolpyruvate
Step 1 of 7: 3-deoxy-7-phosphoheptulonate synthase (EC 2.5.1.54). Genes: NATSA_02165 (A0A8J7RPG7)
  D-erythrose 4-phosphate + phosphoenolpyruvate + H2O = 7-phospho-2-dehydro-3-deoxy-D-arabino-heptonate + phosphate [RHEA:14717]
Step 3 of 7: 3-dehydroquinate dehydratase (EC 4.2.1.10). Genes: aroQ (NATSA_12295, A0A8J7RKL7)
  3-dehydroquinate = 3-dehydroshikimate + H2O [RHEA:21096]
Step 4 of 7: shikimate dehydrogenase (NADP(+)) (EC 1.1.1.25). Genes: aroE (NATSA_07120, A0A8J7S8T6)
  shikimate + NADP(+) = 3-dehydroshikimate + NADPH + H(+) [RHEA:17737]
Step 5 of 7: shikimate kinase (EC 2.7.1.71). Genes: aroK (NATSA_06705, A0A8J7UVA4)
  shikimate + ATP = 3-phosphoshikimate + ADP + H(+) [RHEA:13121]
Step 6 of 7: 3-phosphoshikimate 1-carboxyvinyltransferase (EC 2.5.1.19). Genes: aroA (NATSA_02205, A0A8J7RHU1)
  3-phosphoshikimate + phosphoenolpyruvate = 5-O-(1-carboxyvinyl)-3-phosphoshikimate + phosphate [RHEA:21256]
Step 7 of 7: chorismate synthase (EC 4.2.3.5). Genes: aroC (NATSA_09130, A0A8J7RL43)
  5-O-(1-carboxyvinyl)-3-phosphoshikimate = chorismate + phosphate [RHEA:21020]
